L-lysine degradation via saccharopine pathway in Vibrio celticus

Class: Amino-acid degradation. Proteins placed by automatic annotation (unreviewed entries).

Sub-pathway: glutaryl-CoA from L-lysine
Step 6 of 6: dihydrolipoyllysine-residue succinyltransferase (EC 2.3.1.61). Genes: sucB (VCE7224_01232, A0A1C3JBJ2)
  N(6)-[(R)-dihydrolipoyl]-L-lysyl-[protein] + succinyl-CoA = N(6)-[(R)-S(8)-succinyldihydrolipoyl]-L-lysyl-[protein] + CoA [RHEA:15213]
